Organism: Sungouiella intermedia. Proteins placed by automatic annotation (unreviewed entries).

Sub-pathway: acetoacetate and fumarate from L-phenylalanine
Step 3 of 6: 4-hydroxyphenylpyruvate dioxygenase (EC 1.13.11.27). Genes: SAMEA4029010_CIC11G00000005517 (A0A1L0BEQ0)
  3-(4-hydroxyphenyl)pyruvate + O2 = homogentisate + CO2 [RHEA:16189]

Pathway: L-phenylalanine degradation (amino-acid degradation) in Sungouiella intermedia.
